Glycolysis in Achromobacter insuavis

Class: Carbohydrate degradation. Proteins placed by automatic annotation (unreviewed entries).

Sub-pathway: D-glyceraldehyde 3-phosphate and glycerone phosphate from D-glucose
Step 2 of 4: glucose-6-phosphate isomerase (EC 5.3.1.9). Genes: pgi_1 (LMG26845_00957, A0A6J4ZJC7), pgi_2 (LMG26845_03083, A0A6J5AA13), pgi_3 (LMG26845_04889, A0A6J5B714)
  alpha-D-glucose 6-phosphate = beta-D-fructose 6-phosphate [RHEA:11816]
Step 4 of 4: fructose-bisphosphate aldolase (EC 4.1.2.13). Genes: cbbA (LMG26845_01600, A0A6J5HIQ8)
  beta-D-fructose 1,6-bisphosphate = D-glyceraldehyde 3-phosphate + dihydroxyacetone phosphate [RHEA:14729]

Sub-pathway: D-glyceraldehyde 3-phosphate from glycerone phosphate
Step 1 of 1: triose-phosphate isomerase (EC 5.3.1.1). Genes: tpiA (LMG26845_00247, A0A6J4ZH34)
  D-glyceraldehyde 3-phosphate = dihydroxyacetone phosphate [RHEA:18585]

Sub-pathway: pyruvate from D-glyceraldehyde 3-phosphate
Step 2 of 5: phosphoglycerate kinase (EC 2.7.2.3). Genes: pgk (LMG26845_01544, A0A6J4ZLU4)
  (2R)-3-phosphoglycerate + ATP = (2R)-3-phospho-glyceroyl phosphate + ADP [RHEA:14801]
Step 3 of 5: phosphoglycerate mutase (2,3-diphosphoglycerate-dependent) (EC 5.4.2.11); phosphoglycerate mutase (2,3-diphosphoglycerate-independent) (EC 5.4.2.12). Genes: gpmA (LMG26845_00841, A0A6J4ZSP0)
  (2R)-2-phosphoglycerate = (2R)-3-phosphoglycerate [RHEA:15901]
Step 4 of 5: phosphopyruvate hydratase (EC 4.2.1.11). Genes: eno_1 (LMG26845_03863, A0A6J5AQB3), eno_2 (LMG26845_05424, A0A6J5BFE7)
  (2R)-2-phosphoglycerate = phosphoenolpyruvate + H2O [RHEA:10164]
Step 5 of 5: pyruvate kinase (EC 2.7.1.40). Genes: pykA (LMG26845_02981, A0A6J5AQ14)
  pyruvate + ATP = phosphoenolpyruvate + ADP + H(+) [RHEA:18157]

Not placed at a step:
Other members. Genes: eno (A0A0B5HLQ3)
